UDP-alpha-D-glucuronate biosynthesis in Paenilisteria weihenstephanensis

Class: Nucleotide-sugar biosynthesis. Proteins placed by automatic annotation (unreviewed entries).

Sub-pathway: UDP-alpha-D-glucuronate from UDP-alpha-D-glucose
Step 1 of 1: UDP-glucose 6-dehydrogenase (EC 1.1.1.22). Genes: UE46_04635 (A0A1S7FSR0), UE46_12820 (A0A1S7FWV8), UE46_14080 (A0A1S7FZ13)
  UDP-alpha-D-glucose + 2 NAD(+) + H2O = UDP-alpha-D-glucuronate + 2 NADH + 3 H(+) [RHEA:23596]
